Coenzyme A biosynthesis in Armatimonas rosea

Class: Cofactor biosynthesis. Proteins placed by automatic annotation (unreviewed entries).

Sub-pathway: CoA from (R)-pantothenate
Step 4 of 5: pantetheine-phosphate adenylyltransferase (EC 2.7.7.3). Genes: coaD (HNQ39_004538, A0A7W9STT1)
  (R)-4'-phosphopantetheine + ATP + H(+) = 3'-dephospho-CoA + diphosphate [RHEA:19801]
Step 5 of 5: dephospho-CoA kinase (EC 2.7.1.24). Genes: coaE (HNQ39_002159, A0A7W9SQW1)
  3'-dephospho-CoA + ATP = ADP + CoA + H(+) [RHEA:18245]

Not placed at a step:
Other members. Genes: HNQ39_003495 (A0A7W9SSQ4)
